Anaplerotic Reactions in Streptomyces cinnamoneus ATCC 12686
Subsystem of EMBL GEMs Streptomyces cinnamoneus ATCC 12686, a genome-scale metabolic model of Streptomyces cinnamoneus ATCC 12686. It holds 6 reactions and 7 genes.
The model file names no subsystems; reactions are grouped by the subsystem or pathway that their identifiers have in BiGG, VMH, KEGG or MetaCyc, so a group may be only a fragment of its pathway.

- Isocitrate -> Glyoxylate + Succinate in the cytosol. Isocitrate lyase (EC 4.1.3.1), encoded by WP_071966903.1.
- Acetyl-CoA + Glyoxylate + H2O -> CoA + H+ + L-Malate in the cytosol. Malate synthase (EC 2.3.3.9), encoded by WP_071966902.1.
- L-Malate + NAD+ -> CO2 + NADH + Pyruvate in the cytosol. Malic enzyme (NAD) (EC 1.1.1.39), encoded by WP_071965227.1.
- L-Malate + NADP+ -> CO2 + NADPH + Pyruvate in the cytosol. Malic enzyme (NADP) (EC 1.1.1.40), encoded by WP_071961967.1 or WP_071965227.1.
- H2O + Diphosphate -> H+ + 2 Phosphate in the cytosol. Inorganic diphosphatase (EC 3.6.1.1), encoded by CYQ11_RS16710 or WP_071965357.1 or WP_079274279.1.
- H2O + Inorganic triphosphate -> H+ + Phosphate + Diphosphate in the cytosol. Inorganic triphosphatase (EC 3.6.1.25), encoded by WP_071965357.1.

Genes: WP_071966903.1, WP_071966902.1, WP_071965227.1, WP_071961967.1, CYQ11_RS16710, WP_071965357.1, WP_079274279.1